Pathway: Ribosome - Ochotona curzoniae (black-lipped pika)
KEGG pathway ocz03010
Organism: Ochotona curzoniae (black-lipped pika) (Eukaryotes > Animals > Mammals > Lagomorpha)
Genes are placed on KEGG's reference pathway by orthology. The organism may not use every step.
Class: Genetic Information Processing > Translation

Genes
  121162723: 18S ribosomal RNA [K01979]
  121164491: 5.8S ribosomal RNA [K01986]
  121164498: 5.8S ribosomal RNA [K01986]
  MRPL10 (121170202): large subunit ribosomal protein L10 [K02864]
  RPL10A (121158514): large subunit ribosomal protein L10Ae [K02865]
  RPL10L (121148726): large subunit ribosomal protein L10e [K02866]
  RPL10 (121152512): large subunit ribosomal protein L10e [K02866]
  MRPL11 (121150061): large subunit ribosomal protein L11 [K02867]
  RPL11 (121156025): large subunit ribosomal protein L11e [K02868]
  RPL12 (121172418): large subunit ribosomal protein L12e [K02870]
  RPL13A (121154871): large subunit ribosomal protein L13Ae [K02872]
  121157149: large subunit ribosomal protein L13Ae [K02872]
  RPL13 (121157828): large subunit ribosomal protein L13e [K02873]
  MRPL14 (121158612): large subunit ribosomal protein L14 [K02874]
  RPL14 (121165610): large subunit ribosomal protein L14e [K02875]
  MRPL15 (121151272): large subunit ribosomal protein L15 [K02876]
  RPL15 (121144960): large subunit ribosomal protein L15e [K02877]
  MRPL16 (121172141): large subunit ribosomal protein L16 [K02878]
  MRPL18 (121146136): large subunit ribosomal protein L18 [K02881]
  RPL18A (121163404): large subunit ribosomal protein L18Ae [K02882]
  RPL18 (121155115): large subunit ribosomal protein L18e [K02883]
  121165288: large subunit ribosomal protein L19e [K02885]
  RPL19 (121170104): large subunit ribosomal protein L19e [K02885]
  MRPL20 (121161417): large subunit ribosomal protein L20 [K02887]
  MRPL21 (121150136): large subunit ribosomal protein L21 [K02888]
  MRPL22 (121163689): large subunit ribosomal protein L22 [K02890]
  MRPL23 (121150079): large subunit ribosomal protein L23 [K02892]
  MRPL24 (121161875): large subunit ribosomal protein L24 [K02895]
  RSL24D1 (121149009): large subunit ribosomal protein L24e [K02896]
  RPL24 (121156713): large subunit ribosomal protein L24e [K02896]
  RPL26 (121170129): large subunit ribosomal protein L26e [K02898]
  MRPL27 (121170130): large subunit ribosomal protein L27 [K02899]
  121158106: large subunit ribosomal protein L27Ae [K02900]
  RPL27A (121162239): large subunit ribosomal protein L27Ae [K02900]
  121166032: 60S ribosomal protein L27-like [K02901]
  MRPL28 (121152073): large subunit ribosomal protein L28 [K02902]
  RPL28 (121155164): large subunit ribosomal protein L28e [K02903]
  MRPL3 (121144600): large subunit ribosomal protein L3 [K02906]
  MRPL30 (121165210): large subunit ribosomal protein L30 [K02907]
  RPL30 (121151308): large subunit ribosomal protein L30e [K02908]
  121156360: large subunit ribosomal protein L30e [K02908]
  RPL32 (121166122): large subunit ribosomal protein L32e [K02912]
  MRPL33 (121164768): large subunit ribosomal protein L33 [K02913]
  121166280: large subunit ribosomal protein L33 [K02913]
  MRPL34 (121163430): large subunit ribosomal protein L34 [K02914]
  RPL34 (121147183): large subunit ribosomal protein L34e [K02915]
  121149346: large subunit ribosomal protein L34e [K02915]
  MRPL35 (121165115): large subunit ribosomal protein L35 [K02916]
  RPL35 (121144871): 60S ribosomal protein L35 [K02918]
  MRPL36 (121154608): large subunit ribosomal protein L36 [K02919]
  RPL36 (121163417): large subunit ribosomal protein L36e [K02920]
  121166307: large subunit ribosomal protein L36e [K02920]
  121152350: LOW QUALITY PROTEIN: 60S ribosomal protein L37a-like [K02921]
  RPL37 (121154501): large subunit ribosomal protein L37e [K02922]
  121157939: large subunit ribosomal protein L38e [K02923]
  RPL38 (121162529): large subunit ribosomal protein L38e [K02923]
  121147248: ubiquitin-large subunit ribosomal protein L40e [K02927]
  UBA52 (121163416): ubiquitin-large subunit ribosomal protein L40e [K02927]
  RPL4 (121148767): large subunit ribosomal protein L4e [K02930]
  RPL6 (121160860): large subunit ribosomal protein L6e [K02934]
  MRPL12 (121162452): large subunit ribosomal protein L7/L12 [K02935]
  RPL7A (121144829): large subunit ribosomal protein L7Ae [K02936]
  121158728: large subunit ribosomal protein L7e [K02937]
  RPL7 (121165675): large subunit ribosomal protein L7e [K02937]
  RPL8 (121163882): large subunit ribosomal protein L8e [K02938]
  MRPL9 (121168558): large subunit ribosomal protein L9 [K02939]
  RPL9 (121146594): large subunit ribosomal protein L9e [K02940]
  121159238: large subunit ribosomal protein L9e [K02940]
  121156766: large subunit ribosomal protein LP0 [K02941]
  RPLP0 (121171937): large subunit ribosomal protein LP0 [K02941]
  121167733: 60S acidic ribosomal protein P1-like [K02942]
  RPLP2 (121150039): large subunit ribosomal protein LP2 [K02943]
  121160554: large subunit ribosomal protein LP2 [K02943]
  121157899: small subunit ribosomal protein S10e [K02947]
  RPS10 (121158502): small subunit ribosomal protein S10e [K02947]
  MRPS11 (121148760): small subunit ribosomal protein S11 [K02948]
  MRPS12 (121153866): small subunit ribosomal protein S12 [K02950]
  121167039: small subunit ribosomal protein S12 [K02950]
  121166721: 40S ribosomal protein S12-like [K02951]
  RPS13 (121162199): small subunit ribosomal protein S13e [K02953]
  121167624: small subunit ribosomal protein S13e [K02953]
  MRPS14 (121159255): small subunit ribosomal protein S14 [K02954]
  RPS15A (121151644): small subunit ribosomal protein S15Ae [K02957]
  121154306: small subunit ribosomal protein S15Ae [K02957]
  121157626: small subunit ribosomal protein S15e [K02958]
  RPS15 (121163075): small subunit ribosomal protein S15e [K02958]
  MRPS16 (121153507): small subunit ribosomal protein S16 [K02959]
  RPS16 (121153654): small subunit ribosomal protein S16e [K02960]
  MRPS17 (121151925): small subunit ribosomal protein S17 [K02961]
  121162280: small subunit ribosomal protein S17 [K02961]
  121148211: small subunit ribosomal protein S17e [K02962]
  RPS17 (121149456): small subunit ribosomal protein S17e [K02962]
  MRPS18C (121147567): small subunit ribosomal protein S18 [K02963]
  MRPS18A (121158610): small subunit ribosomal protein S18 [K02963]
  121162227: 40S ribosomal protein S18-like [K02964]
  RPS19 (121153602): small subunit ribosomal protein S19e [K02966]
  RPS20 (121151361): small subunit ribosomal protein S20e [K02969]
  MRPS21 (121168634): small subunit ribosomal protein S21 [K02970]
  RPS21 (121161695): small subunit ribosomal protein S21e [K02971]
  RPS23 (121160240): small subunit ribosomal protein S23e [K02973]
  121168606: small subunit ribosomal protein S23e [K02973]
  RPS24 (121153433): small subunit ribosomal protein S24e [K02974]
  RPS26 (121158891): small subunit ribosomal protein S26e [K02976]
  121157683: ubiquitin-40S ribosomal protein S27a-like [K02977]
  RPS27A (121165035): (RefSeq) ubiquitin-40S ribosomal protein S27a [K02977]
  121148641: 40S ribosomal protein S27-like [K02978]
  121168888: 40S ribosomal protein S27-like [K02978]
  121148205: small subunit ribosomal protein S28e [K02979]
  RPS28 (121163041): small subunit ribosomal protein S28e [K02979]
  121169777: 40S ribosomal protein S29-like [K02980]
  FAU (121150020): small subunit ribosomal protein S30e [K02983]
  121166270: small subunit ribosomal protein S30e [K02983]
  RPS3A (121147191): small subunit ribosomal protein S3Ae [K02984]
  121157112: small subunit ribosomal protein S3Ae [K02984]
  121144710: small subunit ribosomal protein S4e [K02987]
  RPS4X (121169228): small subunit ribosomal protein S4e [K02987]
  MRPS5 (121165065): small subunit ribosomal protein S5 [K02988]
  RPS5 (121154988): small subunit ribosomal protein S5e [K02989]
  MRPS6 (121156812): small subunit ribosomal protein S6 [K02990]
  RPS6 (121144711): small subunit ribosomal protein S6e [K02991]
  MRPS7 (121162575): small subunit ribosomal protein S7 [K02992]
  RPS7 (121164655): small subunit ribosomal protein S7e [K02993]
  RPS8 (121154734): small subunit ribosomal protein S8e [K02995]
  MRPS9 (121165232): small subunit ribosomal protein S9 [K02996]
  RPS9 (121154954): small subunit ribosomal protein S9e [K02997]
  RACK1 (121160373): (RefSeq) receptor of activated protein C kinase 1 [K14753]
  MRPS22 (121172353): small subunit ribosomal protein S22 [K17401]
  MRPS23 (121170187): small subunit ribosomal protein S23 [K17402]
  MRPS24 (121145638): small subunit ribosomal protein S24 [K17403]
  MRPS25 (121166132): small subunit ribosomal protein S25 [K17404]
  MRPS26 (121157147): small subunit ribosomal protein S26 [K17405]
  MRPS27 (121155618): small subunit ribosomal protein S27 [K17406]
  DAP3 (121168717): small subunit ribosomal protein S29 [K17408]
  MRPS30 (121154515): small subunit ribosomal protein S30 [K17409]
  MRPS31 (121163731): small subunit ribosomal protein S31 [K17410]
  121168044: small subunit ribosomal protein S31 [K17410]
  MRPS33 (121170889): small subunit ribosomal protein S33 [K17411]
  MRPS35 (121161148): small subunit ribosomal protein S35 [K17413]
  KGD4 (121155629): small subunit ribosomal protein S36 [K17414]
  MRPL37 (121155258): large subunit ribosomal protein L37 [K17418]
  MRPL38 (121162558): large subunit ribosomal protein L38 [K17419]
  MRPL39 (121156767): large subunit ribosomal protein L39 [K17420]
  MRPL41 (121144767): large subunit ribosomal protein L41 [K17422]
  MRPL42 (121156854): large subunit ribosomal protein L42 [K17423]
  121164979: large subunit ribosomal protein L42 [K17423]
  MRPL43 (121164233): large subunit ribosomal protein L43 [K17424]
  MRPL44 (121158183): large subunit ribosomal protein L44 [K17425; EC 3.1.26.-]
  MRPL46 (121149147): large subunit ribosomal protein L46 [K17427]
  MRPL47 (121171222): large subunit ribosomal protein L47 [K17428]
  MRPL49 (121150116): large subunit ribosomal protein L49 [K17430]
  MRPL50 (121144804): large subunit ribosomal protein L50 [K17431]
  MRPL51 (121155575): large subunit ribosomal protein L51 [K17432]
  MRPL54 (121163163): large subunit ribosomal protein L54 [K17435]
  MRPL55 (121154323): large subunit ribosomal protein L55 [K17436]
  PTCD3 (121165117): pentatricopeptide repeat domain-containing protein 3 (small subunit ribosomal protein S39) [K17659]
